# RNA processing > RNA surveillance > mRNA deadenylation-dependent decay > mRNA deadenylation > CCR4-NOT complex > deadenylase component CAF1

Organism: Spirodela polyrhiza
Source: MapMan bin assignment (PLAZA 5.0)

Genes assigned to this bin (1):
- Spipo13G0005200

Identifier: 16.4.2.1.2.2
Parent bin: RNA processing > RNA surveillance > mRNA deadenylation-dependent decay > mRNA deadenylation > CCR4-NOT complex
